MapMan bin: Protein biosynthesis > ribosome biogenesis > large ribosomal subunit (LSU) > LSU processome > pre-60S ribosomal subunit nuclear assembly > assembly factor (SMO4)
Species: Oryza sativa ssp. indica
Database: MapMan bin assignment (PLAZA 5.0)
Identifier: 17.1.2.2.1.8
Parent bin: Protein biosynthesis > ribosome biogenesis > large ribosomal subunit (LSU) > LSU processome > pre-60S ribosomal subunit nuclear assembly

Genes assigned to this bin (1):
- OsR498G0509723000.01
